# Cell cycle organisation > mitosis and meiosis > meiotic recombination > meiotic initiation > homolog pairing factor (ASY1)

Organism: Oropetium thomaeum
Source: MapMan bin assignment (PLAZA 5.0)

Genes assigned to this bin (1):
- Ot_Chr2_g24243

Identifier: 13.3.5.1.4
Parent bin: Cell cycle organisation > mitosis and meiosis > meiotic recombination > meiotic initiation
